UDP-alpha-D-glucuronate biosynthesis in Longicatena caecimuris

Class: Nucleotide-sugar biosynthesis. Proteins placed by automatic annotation (unreviewed entries).

Sub-pathway: UDP-alpha-D-glucuronate from UDP-alpha-D-glucose
Step 1 of 1: UDP-glucose 6-dehydrogenase (EC 1.1.1.22). Genes: EDD61_11261 (A0A4R3TB31)
  UDP-alpha-D-glucose + 2 NAD(+) + H2O = UDP-alpha-D-glucuronate + 2 NADH + 3 H(+) [RHEA:23596]
